MapMan bin: RNA processing > RNA 3'-end processing > mRNA polyadenylation > Cleavage Factor II (CF-IIm) complex > component Clp1
Species: Zea mays
Database: MapMan bin assignment (PLAZA 5.0)
Identifier: 16.3.1.5.1
Parent bin: RNA processing > RNA 3'-end processing > mRNA polyadenylation > Cleavage Factor II (CF-IIm) complex

Genes assigned to this bin (1):
- LOC100284798 (pre-mRNA cleavage complex II protein Clp1)
